AGORA2 Aeromonas media ARB13: Urea cycle
Organism: Aeromonas media ARB13
5 reactions and 7 genes.

1. N-acetylglutamate synthase (ACGS), EC 2.3.1.1
   Acetyl-CoA + L-glutamate => N-acetyl-L-glutamate(2-) + CoA + H+  (cytosol)
   Genes: Aeromonas_media_ARB13__.RAST.CDS.1312 or Aeromonas_media_ARB13__.RAST.CDS.1313 or Aeromonas_media_ARB13__.RAST.CDS.1820
   MetaNetX MNXR30582

2. Acetylornithine deacetylase, reversible (ACODAr), EC 3.5.1.14, 3.5.1.16
   N(2)-acetyl-L-ornithine + H2O <=> Acetate + Ornithine  (cytosol)
   Genes: Aeromonas_media_ARB13__.RAST.CDS.118
   MetaNetX MNXR30607

3. ornithine carbamoyltransferase (OCBT), EC 2.1.3.3
   Carbamoyl phosphate + Ornithine <=> L-citrulline + H+ + phosphate  (cytosol)
   Genes: Aeromonas_media_ARB13__.RAST.CDS.115 or Aeromonas_media_ARB13__.RAST.CDS.263
   MetaNetX MNXR51003

4. N-acetyl-g-glutamyl-phosphate reductase (AGPR), EC 1.2.1.38
   2-acetamido-5-oxopentanoate + NADP+ + phosphate <=> N-acetyl-L-gamma-glutamyl phosphate(3-) + H+ + NADPH  (cytosol)
   Genes: Aeromonas_media_ARB13__.RAST.CDS.117
   MetaNetX MNXR571

5. L-Glutamate 5-Semialdehyde Dehydratase (Spontaneous) (G5SADs)
   L-Glutamate 5-semialdehyde => 1-Pyrroline-5-carboxylate + H2O + H+  (cytosol)
   Rhea 28237; KEGG R03314; MetaNetX MNXR99897